Organism: Botryotinia calthae. Proteins placed by automatic annotation (unreviewed entries).

Other members. Genes: BOTCAL_0200g00190 (A0A4Y8D1J6), BOTCAL_0074g00040 (A0A4Y8D8H6)

Pathway: glycerol degradation via glycerol kinase pathway (polyol metabolism) in Botryotinia calthae.
